O-Antigen repeat unit biosynthesis - Vulgatibacter incomptus
KEGG pathway vin00542
Organism: Vulgatibacter incomptus (Prokaryotes > Bacteria > Myxococcota > Vulgatibacter)
Derived from the reference map by orthology, which does not show that the pathway is active here.
Class: Metabolism > Glycan biosynthesis and metabolism

[Genes]
- AKJ08_3484: Undecaprenyl-phosphate N-acetylglucosaminyl 1-phosphate transferase [K02851; EC 2.7.8.33, 2.7.8.35]
